Pathway: Pantothenate and CoA biosynthesis - Kitasatospora aureofaciens
KEGG pathway kau00770
Organism: Kitasatospora aureofaciens (Prokaryotes > Bacteria > Actinomycetota > Kitasatospora)
Derived from the reference map by orthology, which does not show that the pathway is active here.
Class: Metabolism > Metabolism of cofactors and vitamins

## Coenzyme A biosynthesis, pantothenate => CoA (module M00120, complete in this genome)
Step 1: Pantothenate => D-4'-Phosphopantothenate. ATP + Pantothenate <=> ADP + D-4'-Phosphopantothenate (R03018, EC 2.7.1.33). Catalysed by type I pantothenate kinase: B6264_14520; type III pantothenate kinase: B6264_13465.
Step 2: D-4'-Phosphopantothenate => (R)-4'-Phosphopantothenoyl-L-cysteine. CTP + D-4'-Phosphopantothenate + L-Cysteine <=> CMP + Diphosphate + (R)-4'-Phosphopantothenoyl-L-cysteine (R04231, EC 6.3.2.5). Catalysed by phosphopantothenoylcysteine decarboxylase / phosphopantothenate---cysteine ligase: B6264_21940.
Step 3: (R)-4'-Phosphopantothenoyl-L-cysteine => Pantetheine 4'-phosphate. (R)-4'-Phosphopantothenoyl-L-cysteine <=> Pantetheine 4'-phosphate + CO2 (R03269, EC 4.1.1.36). Catalysed by phosphopantothenoylcysteine decarboxylase / phosphopantothenate---cysteine ligase: B6264_21940.
Step 4: Pantetheine 4'-phosphate <=> Dephospho-CoA. ATP + Pantetheine 4'-phosphate <=> Diphosphate + Dephospho-CoA (R03035, EC 2.7.7.3). Catalysed by pantetheine-phosphate adenylyltransferase: B6264_06215.
Step 5: Dephospho-CoA => CoA. ATP + Dephospho-CoA <=> ADP + CoA (R00130, EC 2.7.1.24). Catalysed by dephospho-CoA kinase: B6264_19690.

## Pantothenate biosynthesis, valine/L-aspartate => pantothenate (module M00119, partly present)
Step 1: L-Valine <=> 3-Methyl-2-oxobutanoic acid. L-Valine + 2-Oxoglutarate <=> 3-Methyl-2-oxobutanoic acid + L-Glutamate (R01214, EC 2.6.1.42). Catalysed by branched-chain amino acid aminotransferase: B6264_06405, B6264_21550.
Step 2: 3-Methyl-2-oxobutanoic acid => 2-Dehydropantoate. 5,10-Methylenetetrahydrofolate + 3-Methyl-2-oxobutanoic acid + H2O <=> Tetrahydrofolate + 2-Dehydropantoate (R01226, EC 2.1.2.11). Catalysed by 3-methyl-2-oxobutanoate hydroxymethyltransferase: B6264_18455.
Step 3: 2-Dehydropantoate <=> (R)-Pantoate. Reaction R02472. No gene is listed for this step.
Step 4: New starting compound: L-Aspartate => beta-Alanine. L-Aspartate <=> beta-Alanine + CO2 (R00489, EC 4.1.1.11). Catalysed by aspartate 1-decarboxylase: B6264_13480.
Step 5: (R)-Pantoate + beta-Alanine => Pantothenate. ATP + (R)-Pantoate + beta-Alanine <=> AMP + Diphosphate + Pantothenate (R02473, EC 6.3.2.1). Catalysed by pantoate--beta-alanine ligase: B6264_13485.

## Further reactions
* 3-Aminopropanal => beta-Alanine. 3-Aminopropanal + NAD+ + H2O <=> beta-Alanine + NADH + H+ (R00904, EC 1.2.1.3). Catalysed by aldehyde dehydrogenase (NAD+): B6264_05070, B6264_15020, B6264_19545.
* CoA + Apo-[acyl-carrier protein] => Acyl-carrier protein + Adenosine 3',5'-bisphosphate. CoA + Apo-[acyl-carrier protein] <=> Adenosine 3',5'-bisphosphate + Acyl-carrier protein (R01625, EC 2.7.8.-). Catalysed by 4'-phosphopantetheinyl transferase: B6264_18145.
* Pyruvate => (S)-2-Acetolactate. (S)-2-Acetolactate + CO2 <=> 2 Pyruvate (R00226, EC 2.2.1.6). Catalysed by acetolactate synthase I/II/III large subunit: B6264_06450; acetolactate synthase I/III small subunit: B6264_06445.
* (S)-2-Acetolactate => (R)-2,3-Dihydroxy-3-methylbutanoate. (R)-2,3-Dihydroxy-3-methylbutanoate + NADP+ <=> (S)-2-Acetolactate + NADPH + H+ (R04439, EC 1.1.1.86). Catalysed by ketol-acid reductoisomerase: B6264_06440.
* (R)-2,3-Dihydroxy-3-methylbutanoate => 3-Methyl-2-oxobutanoic acid. (R)-2,3-Dihydroxy-3-methylbutanoate <=> 3-Methyl-2-oxobutanoic acid + H2O (R04441, EC 4.2.1.9). Catalysed by dihydroxy-acid dehydratase: B6264_13560.
* 5,6-Dihydrouracil => 3-Ureidopropionate. 5,6-Dihydrouracil + H2O <=> 3-Ureidopropionate (R02269, EC 3.5.2.2). Catalysed by dihydropyrimidinase: B6264_01690.
* 3-Ureidopropionate => beta-Alanine. 3-Ureidopropionate + H2O <=> beta-Alanine + CO2 + Ammonia (R00905, EC 3.5.1.6). Catalysed by beta-ureidopropionase: B6264_01695; beta-ureidopropionase / N-carbamoyl-L-amino-acid hydrolase: B6264_15155.
* Pantetheine => Pantetheine 4'-phosphate. ATP + Pantetheine <=> ADP + Pantetheine 4'-phosphate (R02971, EC 2.7.1.33). Catalysed by type I pantothenate kinase: B6264_14520; type III pantothenate kinase: B6264_13465.
* N-((R)-Pantothenoyl)-L-cysteine => (R)-4'-Phosphopantothenoyl-L-cysteine. ATP + N-((R)-Pantothenoyl)-L-cysteine <=> ADP + (R)-4'-Phosphopantothenoyl-L-cysteine (R04391, EC 2.7.1.33). Catalysed by type I pantothenate kinase: B6264_14520; type III pantothenate kinase: B6264_13465.

## Modules complete in this genome
* Valine/isoleucine biosynthesis, pyruvate => valine / 2-oxobutanoate => isoleucine (M00019)
* Coenzyme A biosynthesis, pantothenate => CoA (M00120)
